Target: Sdsl
Organism: Rattus norvegicus (translated from human by orthology)
Identifier: A0A6N3IN21
Protein name: Serine dehydratase-like

Regulation collected from pathway and interaction resources:
Binding partners, no direction known: Sdsl [HINT, HPRD, HuRI, IntAct; PMID 18342636, 16189514, 25416956, 31515488, 32296183]; Tubgcp4 [HPRD, SPIKE; PMID 16189514]